Organism: Chenopodium quinoa
Source: MapMan bin assignment (MapMan store resource 546)

Genes assigned to this bin (4):
aur62025486-ra, aur62025178-ra, aur62028995-ra, aur62008753-ra

MapMan bin: Vesicle trafficking > endocytic trafficking > ESCRT-mediated sorting > ESCRT-III complex > component VPS2/CHMP2
Identifier: 22.3.1.3.3
Parent bin: Vesicle trafficking > endocytic trafficking > ESCRT-mediated sorting > ESCRT-III complex
